Organism: Equus caballus

Ligands in cell-cell communication lists:
TNFSF9: listed by ConnectomeDB2025; inferred from the human pair; PMID 13130507, 8088337, 9045669

Receptor: TNFRSF9